Methylglyoxal Metabolism in Terrimonas ferruginea DSM 30193
Subsystem of EMBL GEMs Terrimonas ferruginea DSM 30193, a genome-scale metabolic model of Terrimonas ferruginea DSM 30193. It holds 3 reactions and 4 genes.
The model file names no subsystems; reactions are grouped by the subsystem or pathway that their identifiers have in BiGG, VMH, KEGG or MetaCyc, so a group may be only a fragment of its pathway.

- H2O + (R)-S-Lactoylglutathione -> Reduced glutathione + H+ + D-Lactate in the cytosol. Hydroxyacylglutathione hydrolase (EC 3.1.2.6), encoded by WP_028788248.1.
- Dihydroxyacetone phosphate -> Methylglyoxal + Phosphate in the cytosol. Methylglyoxal synthase (EC 4.2.3.3), encoded by WP_028785919.1 or WP_028788923.1 (can also be spontaneous).
- H+ + Methylglyoxal + NADPH -> Acetol + NADP+ in the cytosol. Aldose reductase (methylglyoxal) (EC 1.1.1.-), encoded by WP_028789286.1.